Organism: Homo sapiens
Evidence: text mining, prediction, high-throughput screens or automatic expansion of pathway diagrams; not curated as such by hand

Text-mined or predicted regulation:
Transcription factors without a cited paper, each regulates transcription of [this gene product]: ATF3 [HOCOMOCO, ReMap, DoRothEA confidence C]; CEBPA, CTCF, EGR1, ETS1, FOS, HNF4A, STAT1, TFAP2C [PAZAR, DoRothEA confidence D]; E2F4 [ARACNe-GTEx, PAZAR, DoRothEA confidence D]; ESR2 [ReMap, DoRothEA confidence D]; MITF [HOCOMOCO, PAZAR, DoRothEA confidence C]; USF2 [HOCOMOCO, JASPAR, ReMap, DoRothEA confidence C]

Target: COA7
Identifier: Q96BR5
Protein name: Cytochrome c oxidase assembly factor 7